A KEGG organism pathway
Organism: Oryzomicrobium terrae (Prokaryotes > Bacteria > Betaproteobacteria > Oryzomicrobium)
The steps and any description are KEGG's general ones. This genome's genes are matched to them by orthology.
Only part of this genome's gene assignments is listed here.

Reactions
  4-Maleylacetoacetate <=> 4-Fumarylacetoacetate (R03181, EC 5.2.1.2). Catalysed by maleylacetoacetate isomerase: nagL (OTERR_30020).
  4-Fumarylacetoacetate => Fumarate + Acetoacetate. Acetoacetate + Fumarate <=> 4-Fumarylacetoacetate + H2O (R01364, EC 3.7.1.2). Catalysed by fumarylacetoacetate (FAA) hydrolase: faaH (OTERR_30070).
  Lactoyl-CoA => (S)-Lactate. Lactoyl-CoA + Acetate <=> (S)-Lactate + Acetyl-CoA (R05508, EC 2.8.3.1). Catalysed by propionate CoA-transferase: pct (OTERR_20180).

The pathway described above: Styrene degradation - Oryzomicrobium terrae
KEGG pathway otr00643
Class: Metabolism > Xenobiotics biodegradation and metabolism
